# Protein homeostasis > ubiquitin-proteasome system > 26S proteasome > 19S regulatory particle

Organism: Pisum sativum
Source: MapMan bin assignment (PLAZA 5.0)

Protein homeostasis > ubiquitin-proteasome system > 26S proteasome > 19S regulatory particle > ATPase components (9):
Psat5g005360, Psat5g015560, Psat4g164640, Psat4g121600, Psat6g065440, Psat7g097800, Psat6g120240, Psat1g224040, Psat5g146000

Protein homeostasis > ubiquitin-proteasome system > 26S proteasome > 19S regulatory particle > non-ATPase components (29):
- Psat5g127040
- Psat2g122440
- Psat7g049320
- Psat2g140000
- Psat0s2030g0080
- Psat6g001400
- Psat6g011720
- Psat1g197320
- Psat5g012520
- Psat2g122560
- Psat2g047280
- Psat0s889g0080
- Psat6g019440
- Psat7g152120
- Psat3g119800
- Psat7g020920
- Psat2g122400
- Psat2g153600
- Psat7g241120
- Psat4g100920
- Psat7g261400
- Psat5g098800
- Psat6g012800
- Psat7g004760
- Psat4g064960
- Psat6g006080
- Psat2g035480
- Psat7g137480
- Psat4g001960

Identifier: 19.2.5.2
Parent bin: Protein homeostasis > ubiquitin-proteasome system > 26S proteasome
Child terms with annotated genes: Protein homeostasis > ubiquitin-proteasome system > 26S proteasome > 19S regulatory particle > ATPase components (9); Protein homeostasis > ubiquitin-proteasome system > 26S proteasome > 19S regulatory particle > non-ATPase components (29)
